Clusters of the STRING functional association network
Organism: Chlorobaculum tepidum

Mixed, incl. 4Fe-4S ferredoxin, iron-sulphur binding, conserved site, and cytochrome-c3 hydrogenase activity: CT0848 (Hypothetical protein); CT0849 (Hypothetical protein); CT0850 (Hypothetical protein); dsrC-1 (Sulfite reductase, dissimilatory-type, gamma subunit); dsrA-1 (Sulfite reductase, dissimilatory-type, alpha subunit); dsrB-1 (Sulfite reductase, dissimilatory-type, beta subunit); CT0854 (Iron-sulfur cluster-binding protein, gltD family); dsrE (dsrE protein); dsrF (dsrF protein); dsrH (dsrH protein); sat (Sulfate adenylyltransferase); aspB (Adenylylsulfate reductase, beta subunit); apsA (Adenylylsulfate reductase, alpha subunit); hdrA-1 (Heterodisulfide reductase, subunit A); CT0867 (Heterodisulfide reductase, subunit A/hydrogenase, delta subunit, putat); CT0868 (Heterodisulfide reductase, putative); CT0869 (Hypothetical protein); CT0870 (Hypothetical protein); CT0871 (Hypothetical protein); CT0872 (Lipoprotein, putative); CT0874 (Conserved hypothetical protein); CT0875 (Hypothetical protein); CT1181 (DHH family protein); CT1245 (Heterodisulfide reductase, subunit C/succinate dehydrogenase, subunit ); hdrA-2 (Heterodisulfide reductase, subunit A); mvhD (Hydrogenase, methyl-violgen-reducing type, delta subunit); CT1248 (Hydrogenase, iron-sulfur binding protein, putative); hydB-2 (Hydrogenase/sulfur reductase, beta subunit); hydG-2 (Hydrogenase/sulfur reductase, gamma subunit); hydB-1 (Hydrogenase/sulfur reductase, beta subunit); hydG-1 (Hydrogenase/sulfur reductase, gamma subunit); hydD (Hydrogenase/sulfur reductase, delta subunit); hydA (Hydrogenase/sulfur reductase, alpha subunit); CT2240 (Polysulfide reductase, subunit C, putative); CT2241 (Polysulfide reductase, subunit B, putative); CT2242 (Cytochrome DsrJ); dsrK (dsrK protein); dsrM (dsrM protein); CT2245 (Hypothetical protein); CT2246 (Hypothetical protein); dsrA-2 (Sulfite reductase, dissimilatory-type, alpha subunit); dsrC-2 (Sulfite reductase, dissimilatory-type, gamma subunit)
Mixed, incl. 4Fe-4S ferredoxin, iron-sulphur binding, conserved site, and cytochrome-c3 hydrogenase activity: CT0848 (Hypothetical protein); CT0849 (Hypothetical protein); CT0850 (Hypothetical protein); dsrC-1 (Sulfite reductase, dissimilatory-type, gamma subunit); dsrA-1 (Sulfite reductase, dissimilatory-type, alpha subunit); dsrB-1 (Sulfite reductase, dissimilatory-type, beta subunit); CT0854 (Iron-sulfur cluster-binding protein, gltD family); dsrE (dsrE protein); dsrF (dsrF protein); dsrH (dsrH protein); sat (Sulfate adenylyltransferase); aspB (Adenylylsulfate reductase, beta subunit); apsA (Adenylylsulfate reductase, alpha subunit); hdrA-1 (Heterodisulfide reductase, subunit A); CT0867 (Heterodisulfide reductase, subunit A/hydrogenase, delta subunit, putat); CT0868 (Heterodisulfide reductase, putative); CT1181 (DHH family protein); CT1245 (Heterodisulfide reductase, subunit C/succinate dehydrogenase, subunit ); hdrA-2 (Heterodisulfide reductase, subunit A); mvhD (Hydrogenase, methyl-violgen-reducing type, delta subunit); CT1248 (Hydrogenase, iron-sulfur binding protein, putative); hydB-2 (Hydrogenase/sulfur reductase, beta subunit); hydG-2 (Hydrogenase/sulfur reductase, gamma subunit); hydB-1 (Hydrogenase/sulfur reductase, beta subunit); hydG-1 (Hydrogenase/sulfur reductase, gamma subunit); hydD (Hydrogenase/sulfur reductase, delta subunit); hydA (Hydrogenase/sulfur reductase, alpha subunit); CT2240 (Polysulfide reductase, subunit C, putative); CT2241 (Polysulfide reductase, subunit B, putative); CT2242 (Cytochrome DsrJ); dsrK (dsrK protein); dsrM (dsrM protein); CT2245 (Hypothetical protein); CT2246 (Hypothetical protein); dsrA-2 (Sulfite reductase, dissimilatory-type, alpha subunit); dsrC-2 (Sulfite reductase, dissimilatory-type, gamma subunit)
Mixed, incl. Hydrogensulfite reductase activity, and DsrEFH-like: dsrC-1 (Sulfite reductase, dissimilatory-type, gamma subunit); dsrA-1 (Sulfite reductase, dissimilatory-type, alpha subunit); dsrB-1 (Sulfite reductase, dissimilatory-type, beta subunit); CT0854 (Iron-sulfur cluster-binding protein, gltD family); dsrE (dsrE protein); dsrF (dsrF protein); dsrH (dsrH protein); CT2240 (Polysulfide reductase, subunit C, putative); CT2241 (Polysulfide reductase, subunit B, putative); CT2242 (Cytochrome DsrJ); dsrK (dsrK protein); dsrM (dsrM protein); CT2245 (Hypothetical protein); CT2246 (Hypothetical protein); dsrA-2 (Sulfite reductase, dissimilatory-type, alpha subunit); dsrC-2 (Sulfite reductase, dissimilatory-type, gamma subunit)
Hydrogensulfite reductase activity, and Sulphur relay, DsrE/F-like: dsrC-1 (Sulfite reductase, dissimilatory-type, gamma subunit); dsrA-1 (Sulfite reductase, dissimilatory-type, alpha subunit); dsrB-1 (Sulfite reductase, dissimilatory-type, beta subunit); dsrE (dsrE protein); dsrF (dsrF protein); dsrH (dsrH protein)
Aminoacyl-tRNA synthetase, class Ia, anticodon-binding, and Anticodon-binding: argS (arginyl-tRNA synthetase); gltX (glutamyl-tRNA synthetase); ileS (isoleucyl-tRNA synthetase); metS (methionyl-tRNA synthetase); proS (prolyl-tRNA synthetase); leuS (leucyl-tRNA synthetase)
Mixed, incl. NrfD family, and NarG-like domain: CT2240 (Polysulfide reductase, subunit C, putative); CT2241 (Polysulfide reductase, subunit B, putative); CT2242 (Cytochrome DsrJ); dsrK (dsrK protein); dsrM (dsrM protein)
Mixed, incl. cytochrome-c3 hydrogenase activity, and H(2):CoB-CoM heterodisulfide,ferredoxin reductase subunit A-like: sat (Sulfate adenylyltransferase); aspB (Adenylylsulfate reductase, beta subunit); apsA (Adenylylsulfate reductase, alpha subunit); hdrA-1 (Heterodisulfide reductase, subunit A); CT0867 (Heterodisulfide reductase, subunit A/hydrogenase, delta subunit, putat); CT0868 (Heterodisulfide reductase, putative); CT1181 (DHH family protein); CT1245 (Heterodisulfide reductase, subunit C/succinate dehydrogenase, subunit ); hdrA-2 (Heterodisulfide reductase, subunit A); mvhD (Hydrogenase, methyl-violgen-reducing type, delta subunit); CT1248 (Hydrogenase, iron-sulfur binding protein, putative); hydB-2 (Hydrogenase/sulfur reductase, beta subunit); hydG-2 (Hydrogenase/sulfur reductase, gamma subunit); hydB-1 (Hydrogenase/sulfur reductase, beta subunit); hydG-1 (Hydrogenase/sulfur reductase, gamma subunit); hydD (Hydrogenase/sulfur reductase, delta subunit); hydA (Hydrogenase/sulfur reductase, alpha subunit)
Mixed, incl. cytochrome-c3 hydrogenase activity, and F420-non-reducing hydrogenase iron-sulfur subunit D: CT1245 (Heterodisulfide reductase, subunit C/succinate dehydrogenase, subunit ); hdrA-2 (Heterodisulfide reductase, subunit A); mvhD (Hydrogenase, methyl-violgen-reducing type, delta subunit); CT1248 (Hydrogenase, iron-sulfur binding protein, putative); hydB-2 (Hydrogenase/sulfur reductase, beta subunit); hydG-2 (Hydrogenase/sulfur reductase, gamma subunit)
Mixed, incl. Adenylyl-sulfate reductase activity, and H(2):CoB-CoM heterodisulfide,ferredoxin reductase subunit A-like: sat (Sulfate adenylyltransferase); aspB (Adenylylsulfate reductase, beta subunit); apsA (Adenylylsulfate reductase, alpha subunit); hdrA-1 (Heterodisulfide reductase, subunit A); CT0867 (Heterodisulfide reductase, subunit A/hydrogenase, delta subunit, putat); CT0868 (Heterodisulfide reductase, putative); CT1181 (DHH family protein)
Mixed, incl. 3-Oxoacyl-[acyl-carrier-protein (ACP)] synthase III, and Lipoprotein: CT0869 (Hypothetical protein); CT0870 (Hypothetical protein); CT0871 (Hypothetical protein); CT0872 (Lipoprotein, putative); CT0874 (Conserved hypothetical protein)
Sulfur metabolism, and Antioxidant activity: CT0117 (Sulfide-quinone reductase, putative); CT0876 (Sulfide-quinone reductase, putative); CT1013 (Cytochrome c peroxidase, truncation); CT1014 (Hypothetical protein); fccB-1 (Sulfide dehydrogenase, flavoprotein subunit); soxX (Sulfur oxidation protein SoxX); soxY (Sulfur oxidation protein SoxY); soxZ (Sulfur oxidation protein SoxZ); soxA (Sulfur oxidation protein SoxA); CT1020 (Hypothetical protein); soxB (Sulfur oxidation protein SoxB); CT1022 (Hypothetical protein); CT1023 (Thiol:disulfide interchange protein, thioredoxin family); CT1024 (Hypothetical protein); CT1025 (Sulfide dehydrogenase, flavoprotein subunit, putative); CT1026 (Hypothetical protein); CT1027 (Hypothetical protein); CT1028 (Transposase, truncation); CT1087 (Sulfide-quinone reductase); CT1188 (Conserved hypothetical protein); CT2026 (C-type cytochrome, putative); fccA (Sulfide dehydrogenase, cytochrome subunit); fccB-2 (Sulfide dehydrogenase, flavoprotein subunit)
Sulfur metabolism, and Cytochrome c: CT0117 (Sulfide-quinone reductase, putative); CT0876 (Sulfide-quinone reductase, putative); fccB-1 (Sulfide dehydrogenase, flavoprotein subunit); soxX (Sulfur oxidation protein SoxX); soxY (Sulfur oxidation protein SoxY); soxZ (Sulfur oxidation protein SoxZ); soxA (Sulfur oxidation protein SoxA); CT1020 (Hypothetical protein); soxB (Sulfur oxidation protein SoxB); CT1022 (Hypothetical protein); CT1023 (Thiol:disulfide interchange protein, thioredoxin family); CT1024 (Hypothetical protein); CT1025 (Sulfide dehydrogenase, flavoprotein subunit, putative); CT1087 (Sulfide-quinone reductase); CT1188 (Conserved hypothetical protein); CT2026 (C-type cytochrome, putative); fccA (Sulfide dehydrogenase, cytochrome subunit); fccB-2 (Sulfide dehydrogenase, flavoprotein subunit)
Sulfur metabolism, and Alkyl hydroperoxide reductase subunit C/ Thiol specific antioxidant: soxX (Sulfur oxidation protein SoxX); soxY (Sulfur oxidation protein SoxY); soxZ (Sulfur oxidation protein SoxZ); soxA (Sulfur oxidation protein SoxA); CT1020 (Hypothetical protein); soxB (Sulfur oxidation protein SoxB); CT1022 (Hypothetical protein); CT1023 (Thiol:disulfide interchange protein, thioredoxin family); CT1024 (Hypothetical protein); CT1188 (Conserved hypothetical protein)
Twin-arginine translocation pathway, signal sequence, and Cytochrome complex: soxX (Sulfur oxidation protein SoxX); soxY (Sulfur oxidation protein SoxY); soxZ (Sulfur oxidation protein SoxZ); soxA (Sulfur oxidation protein SoxA); soxB (Sulfur oxidation protein SoxB)
Flavocytochrome c sulphide dehydrogenase, flavin-binding, and Periplasm: fccB-1 (Sulfide dehydrogenase, flavoprotein subunit); CT1025 (Sulfide dehydrogenase, flavoprotein subunit, putative); CT1087 (Sulfide-quinone reductase); fccA (Sulfide dehydrogenase, cytochrome subunit); fccB-2 (Sulfide dehydrogenase, flavoprotein subunit)
Mixed, incl. Nickel cation binding, and Sel1-like repeat: hupL (Uptake hydrogenase, large subunit); CT0778 (Nickel-dependent hydrogenases b-type cytochrome subunit); CT0779 (Hypothetical protein); hupD (Hydrogenase expression/formation protein HupD); CT0958 (Conserved hypothetical protein); CT1790 (Conserved hypothetical protein); CT1790.1 (Identified by match to protein family HMM PF04011); hypE (Hydrogenase expression/formation protein HypE); CT1793 (Conserved hypothetical protein); hypD (Hydrogenase expression/formation protein HypD); CT1795 (Hydrogenase assembly chaperone hypC/hupF); CT1796 (Hypothetical protein); hypF (Hydrogenase maturation protein HypF); hypB (Hydrogenase accessory protein HypB); hupA (Hydrogenase expression/formation protein HupA); CT1801 (Hypothetical protein)
Mixed, incl. Sel1-like repeat, and Nickel cation binding: CT0958 (Conserved hypothetical protein); CT1790 (Conserved hypothetical protein); CT1790.1 (Identified by match to protein family HMM PF04011); hypE (Hydrogenase expression/formation protein HypE); CT1793 (Conserved hypothetical protein); hypD (Hydrogenase expression/formation protein HypD); CT1795 (Hydrogenase assembly chaperone hypC/hupF); CT1796 (Hypothetical protein); hypF (Hydrogenase maturation protein HypF); hypB (Hydrogenase accessory protein HypB); hupA (Hydrogenase expression/formation protein HupA)
Mixed, incl. Acylphosphatase, and Hydrogenase maturation factor HypB: hypE (Hydrogenase expression/formation protein HypE); hypD (Hydrogenase expression/formation protein HypD); CT1795 (Hydrogenase assembly chaperone hypC/hupF); hypF (Hydrogenase maturation protein HypF); hypB (Hydrogenase accessory protein HypB)
Mixed, incl. Rubredoxin, and Flavodoxin: CT0861 (Conserved hypothetical protein); CT1098 (Hypothetical protein); CT1099 (Acetyltransferase, GNAT family); rbr-1 (Rubredoxin); rbr-2 (Rubredoxin); CT1158 (Hypothetical protein); CT1327 (Rubrerythrin); rbr-3 (Rubredoxin); CT2078 (NADH oxidase, putative); CT2285 (Rubredoxin:oxygen oxidoreductase, putative)
Mixed, incl. Flavodoxin, and Rubredoxin: CT0861 (Conserved hypothetical protein); CT1158 (Hypothetical protein); rbr-3 (Rubredoxin); CT2078 (NADH oxidase, putative); CT2285 (Rubredoxin:oxygen oxidoreductase, putative)
Rubredoxin, and Rubrerythrin: CT1098 (Hypothetical protein); CT1099 (Acetyltransferase, GNAT family); rbr-1 (Rubredoxin); rbr-2 (Rubredoxin); CT1327 (Rubrerythrin)
Mixed, incl. Monocarboxylic acid catabolic process, and ACT domain: CT0110 (Aminotransferase, class I); CT0111 (Conserved hypothetical protein); paaK (Phenylacetyl-coenzyme A ligase); CT0113 (Ferredoxin oxidoreductase, beta subunit); CT0114 (Ferredoxin oxidoreductase, alpha subunit)
Mostly uncharacterized, incl. SPOR domain, and NUDIX domain: CT0179 (Conserved hypothetical protein); CT0181 (Conserved hypothetical protein); CT0182 (Conserved hypothetical protein); CT0465 (Hypothetical protein); CT0466 (Hypothetical protein); CT0467 (Conserved hypothetical protein); CT0468 (Membrane protein, putative); CT0624 (Conserved hypothetical protein); CT0625 (Nudix/MutT family protein); CT1827 (Hypothetical protein); CT2269 (Conserved hypothetical protein); CT2270 (Hypothetical protein); CT2271 (Lysophospholipase L2, putative); CT2272 (Hypothetical protein); rlpA-2 (Rare lipoprotein A)
Mixed, incl. SPOR domain, and NUDIX domain: CT0465 (Hypothetical protein); CT0466 (Hypothetical protein); CT0467 (Conserved hypothetical protein); CT0468 (Membrane protein, putative); CT0624 (Conserved hypothetical protein); CT0625 (Nudix/MutT family protein); CT1827 (Hypothetical protein)
Mixed, incl. Rare lipoprotein A, and Serine aminopeptidase, S33: CT2269 (Conserved hypothetical protein); CT2270 (Hypothetical protein); CT2271 (Lysophospholipase L2, putative); CT2272 (Hypothetical protein); rlpA-2 (Rare lipoprotein A)
Mixed, incl. Ferrous iron transporter FeoA domain, and Metal ion transport: feoB-2 (Ferrous iron transport protein B); feoA-2 (Ferrous iron transport protein A); CT0058 (HIT family protein); CT0059 (Hypothetical protein); CT0060 (Hypothetical protein); CT1008 (Hypothetical protein); CT1009 (Hypothetical protein); CT1010 (Identified by match to protein family HMM PF01566); CT1011 (Identified by match to protein family HMM PF00582); CT1012 (Hypothetical protein); CT1455 (Ferric uptake regulator family protein); CT1456 (SMR drug efflux transporter); CT1458 (Hypothetical protein); CT1459 (Hypothetical protein); CT1737 (Iron-dependent repressor); fld (Flavodoxin); CT1739 (Hypothetical protein); ftn (Ferritin); CT1741 (Hypothetical protein); feoB-1 (Ferrous iron transport protein B); feoA-1 (Ferrous iron transport protein A); CT1744 (Conserved hypothetical protein); CT1745 (Hypothetical protein); CT1746 (Hypothetical protein); CT1747 (Peroxiredoxin, putative); CT2100 (Hypothetical protein); CT2101 (Conserved hypothetical protein); crcB (crcB protein); CT2103 (Hypothetical protein); CT2104 (ABC 3 transport family protein); CT2105 (ABC transporter, ATP-binding protein); CT2106 (Adhesion protein, putative); CT2108 (Hypothetical protein)
Mixed, incl. Integral component of plasma membrane, and Metal ion transport: CT1008 (Hypothetical protein); CT1009 (Hypothetical protein); CT1010 (Identified by match to protein family HMM PF01566); CT1011 (Identified by match to protein family HMM PF00582); CT1012 (Hypothetical protein); CT1455 (Ferric uptake regulator family protein); CT1456 (SMR drug efflux transporter); CT1458 (Hypothetical protein); CT1459 (Hypothetical protein); CT2100 (Hypothetical protein); CT2101 (Conserved hypothetical protein); crcB (crcB protein); CT2103 (Hypothetical protein); CT2104 (ABC 3 transport family protein); CT2105 (ABC transporter, ATP-binding protein); CT2106 (Adhesion protein, putative); CT2108 (Hypothetical protein)
Mixed, incl. Integral component of plasma membrane, and Nitrogen regulatory PII-like, alpha/beta: CT1455 (Ferric uptake regulator family protein); CT1456 (SMR drug efflux transporter); CT1458 (Hypothetical protein); CT1459 (Hypothetical protein); CT2100 (Hypothetical protein); CT2101 (Conserved hypothetical protein); crcB (crcB protein); CT2103 (Hypothetical protein); CT2104 (ABC 3 transport family protein); CT2105 (ABC transporter, ATP-binding protein); CT2106 (Adhesion protein, putative); CT2108 (Hypothetical protein)
Mixed, incl. FecCD transport family, and Inorganic anion transmembrane transport: CT2101 (Conserved hypothetical protein); crcB (crcB protein); CT2103 (Hypothetical protein); CT2104 (ABC 3 transport family protein); CT2105 (ABC transporter, ATP-binding protein); CT2106 (Adhesion protein, putative)
Mixed, incl. UspA, and Metal ion transmembrane transporter activity: CT1008 (Hypothetical protein); CT1009 (Hypothetical protein); CT1010 (Identified by match to protein family HMM PF01566); CT1011 (Identified by match to protein family HMM PF00582); CT1012 (Hypothetical protein)
Mixed, incl. Ferrous iron transporter FeoA domain, and Iron ion transport: feoB-2 (Ferrous iron transport protein B); feoA-2 (Ferrous iron transport protein A); CT0058 (HIT family protein); CT0059 (Hypothetical protein); CT0060 (Hypothetical protein); CT1737 (Iron-dependent repressor); fld (Flavodoxin); CT1739 (Hypothetical protein); ftn (Ferritin); CT1741 (Hypothetical protein); feoB-1 (Ferrous iron transport protein B); feoA-1 (Ferrous iron transport protein A); CT1744 (Conserved hypothetical protein); CT1745 (Hypothetical protein); CT1746 (Hypothetical protein); CT1747 (Peroxiredoxin, putative)
Mixed, incl. Ferrous iron transporter FeoA domain, and Iron ion transport: CT1737 (Iron-dependent repressor); fld (Flavodoxin); CT1739 (Hypothetical protein); ftn (Ferritin); CT1741 (Hypothetical protein); feoB-1 (Ferrous iron transport protein B); feoA-1 (Ferrous iron transport protein A); CT1744 (Conserved hypothetical protein); CT1745 (Hypothetical protein); CT1746 (Hypothetical protein); CT1747 (Peroxiredoxin, putative)
Ferrous iron transporter FeoA domain, and Iron transport: CT1741 (Hypothetical protein); feoB-1 (Ferrous iron transport protein B); feoA-1 (Ferrous iron transport protein A); CT1744 (Conserved hypothetical protein); CT1745 (Hypothetical protein)
Mixed, incl. HIT domain, and Iron transport: feoB-2 (Ferrous iron transport protein B); feoA-2 (Ferrous iron transport protein A); CT0058 (HIT family protein); CT0059 (Hypothetical protein); CT0060 (Hypothetical protein)
Mixed, incl. DNA modification, and Helicase superfamily 1/2, ATP-binding domain: CT0067 (Hemagglutinin-related protein); CT0068 (Hemagglutinin-related protein); CT0672 (Conserved hypothetical protein); CT0673 (Hypothetical protein); CT0674 (vrlI protein); hsdM-1 (Type I restriction system adenine methylase); CT0676 (Conserved hypothetical protein); CT0677 (Hypothetical protein); CT0678 (Conserved hypothetical protein); hsdS-1 (Type I restriction system specificity protein); CT0680 (Hypothetical protein); CT0681 (Hypothetical protein); CT0682 (Hypothetical protein); CT0683 (Conserved hypothetical protein); CT0684 (Type I restriction system endonuclease, putative); CT0745 (Fibronectin-binding protein, putative); CT0808 (Hypothetical protein); CT0809 (Hypothetical protein); CT0810 (Hypothetical protein); CT0811 (Hypothetical protein); CT0812 (Transcriptional regulator, ArsR family); CT0813 (Membrane protein, putative); CT0830 (Conserved hypothetical protein); CT0901 (Hypothetical protein); CT0902 (Hypothetical protein); CT0903 (Transcriptional regulator, putative); CT0905 (Hypothetical protein); CT0906 (DNA-dependent ATPase, SNF2 family protein); CT0907 (Hypothetical protein); mod (Type III restriction system methylase); CT0909 (Hypothetical protein); CT0910 (Hypothetical protein); res (Type III restriction system endonuclease); CT1399 (Conserved hypothetical protein); CT1400 (Hypothetical protein); CT1401 (Hypothetical protein); CT1440 (Identified by match to protein family HMM PF04055); CT1443 (Hypothetical protein); recG (ATP-dependent DNA helicase RecG); CT1619 (Hypothetical protein); CT1620 (Hypothetical protein); CT1621 (Hypothetical protein); CT1622 (DNA helicase, putative); CT1623 (Hypothetical protein); CT1729 (DNA methylase, putative); CT1730 (Type III restriction enzyme, res subunit); hsdR (Type I restriction system endonuclease); CT1879 (Conserved hypothetical protein); hsdS-2 (Type I restriction system specificity protein); hsdM-2 (Type I restriction system adenine methylase); CT1882 (Glycosyl transferase); CT1883 (Conserved hypothetical protein); CT1884 (Hypothetical protein); CT2022 (Pyruvate-formate-lyase-activating enzyme, putative); CT2230 (Toluene transport protein, putative); CT2231 (Hypothetical protein)
Mixed, incl. DNA modification, and Opacity family porin protein: CT0067 (Hemagglutinin-related protein); CT0068 (Hemagglutinin-related protein); CT0672 (Conserved hypothetical protein); CT0673 (Hypothetical protein); CT0674 (vrlI protein); hsdM-1 (Type I restriction system adenine methylase); CT0676 (Conserved hypothetical protein); CT0677 (Hypothetical protein); CT0678 (Conserved hypothetical protein); hsdS-1 (Type I restriction system specificity protein); CT0680 (Hypothetical protein); CT0681 (Hypothetical protein); CT0682 (Hypothetical protein); CT0683 (Conserved hypothetical protein); CT0684 (Type I restriction system endonuclease, putative); CT0830 (Conserved hypothetical protein); CT1399 (Conserved hypothetical protein); CT1400 (Hypothetical protein); CT1401 (Hypothetical protein); CT1440 (Identified by match to protein family HMM PF04055); CT1443 (Hypothetical protein); recG (ATP-dependent DNA helicase RecG); hsdR (Type I restriction system endonuclease); CT1879 (Conserved hypothetical protein); hsdS-2 (Type I restriction system specificity protein); hsdM-2 (Type I restriction system adenine methylase); CT1882 (Glycosyl transferase); CT1883 (Conserved hypothetical protein); CT1884 (Hypothetical protein); CT2022 (Pyruvate-formate-lyase-activating enzyme, putative); CT2230 (Toluene transport protein, putative); CT2231 (Hypothetical protein)
Mixed, incl. DNA restriction-modification system, and Opacity family porin protein: CT0067 (Hemagglutinin-related protein); CT0068 (Hemagglutinin-related protein); CT0830 (Conserved hypothetical protein); CT1399 (Conserved hypothetical protein); CT1400 (Hypothetical protein); CT1401 (Hypothetical protein); CT1440 (Identified by match to protein family HMM PF04055); CT1443 (Hypothetical protein); hsdR (Type I restriction system endonuclease); CT1879 (Conserved hypothetical protein); hsdS-2 (Type I restriction system specificity protein); hsdM-2 (Type I restriction system adenine methylase); CT1882 (Glycosyl transferase); CT1883 (Conserved hypothetical protein); CT1884 (Hypothetical protein); CT2022 (Pyruvate-formate-lyase-activating enzyme, putative); CT2230 (Toluene transport protein, putative); CT2231 (Hypothetical protein)
Mixed, incl. DNA restriction-modification system, and Opacity family porin protein: CT0067 (Hemagglutinin-related protein); CT0068 (Hemagglutinin-related protein); CT1443 (Hypothetical protein); hsdR (Type I restriction system endonuclease); CT1879 (Conserved hypothetical protein); hsdS-2 (Type I restriction system specificity protein); hsdM-2 (Type I restriction system adenine methylase); CT1882 (Glycosyl transferase); CT1883 (Conserved hypothetical protein); CT1884 (Hypothetical protein)
DNA restriction-modification system, and Domain of unknown function DUF559: hsdR (Type I restriction system endonuclease); CT1879 (Conserved hypothetical protein); hsdS-2 (Type I restriction system specificity protein); hsdM-2 (Type I restriction system adenine methylase); CT1882 (Glycosyl transferase)
Mixed, incl. GTP binding domain, and rRNA modification: prfA (Peptide chain release factor 1); rsfS (Iojap-related protein); ychF (GTP-binding protein); ksgA (Dimethyladenosine transferase); pth (peptidyl-tRNA hydrolase); rluD (Ribosomal large subunit pseudouridine synthase D); hemK (hemK protein); CT1627 (spoU rRNA methylase family protein); CT1811 (Sec-independent protein translocase protein TatD, putative); trmU (tRNA (5-methylaminomethyl-2-thiouridylate)-methyltransferase); thdF (Thiophene and furan oxidation protein ThdF); engB (GTP-binding protein); gidB (Glucose inhibited division protein B); obg (GTP-binding protein Obg); gidA (Glucose inhibited division protein A)
